L-fucose degradation in Kroppenstedtia eburnea

Class: Carbohydrate degradation. Proteins placed by automatic annotation (unreviewed entries).

Sub-pathway: L-lactaldehyde and glycerone phosphate from L-fucose
Step 1 of 3: L-fucose isomerase (EC 5.3.1.25). Genes: fucI (SAMN05421790_101107, A0A1N7IMD9)
  L-fucose = L-fuculose [RHEA:17233]
